MapMan bin: Carbohydrate metabolism > oligosaccharide metabolism > raffinose alpha-galactosidase
Species: Hordeum vulgare
Database: MapMan bin assignment (PLAZA 5.0)
Identifier: 3.4.4
Parent bin: Carbohydrate metabolism > oligosaccharide metabolism

Genes assigned to this bin (1):
- Horvu_MOREX_3H01G132200
